Alanine, aspartate and glutamate metabolism - Chlamydia suis
KEGG pathway csui00250
Organism: Chlamydia suis (Prokaryotes > Bacteria > Chlamydiota > Chlamydia)
Genes are placed on KEGG's reference pathway by orthology. The organism may not use every step.
Class: Metabolism > Amino acid metabolism

Reactions
* L-Glutamine => D-Glucosamine 6-phosphate. L-Glutamine + D-Fructose 6-phosphate <=> L-Glutamate + D-Glucosamine 6-phosphate (R00768, EC 2.6.1.16). Catalysed by glutamine---fructose-6-phosphate transaminase (isomerizing): glmS (Chls_223).
* L-Aspartate <=> Oxaloacetate. L-Aspartate + 2-Oxoglutarate <=> Oxaloacetate + L-Glutamate (R00355, EC 2.6.1.1). Catalysed by aspartate aminotransferase: aspC (Chls_005).

Compounds on the reference map, across all species
Ammonia; Pyruvate; L-Glutamate; 2-Oxoglutarate; Oxaloacetate; L-Alanine; Succinate; L-Aspartate; L-Glutamine; Fumarate; L-Asparagine; Citrate; Carbamoyl phosphate; Succinate semialdehyde; 4-Aminobutanoate; D-Glucosamine 6-phosphate; D-Aspartate; N-Carbamoyl-L-aspartate; 2-Oxoglutaramate; N-Acetyl-L-aspartate; 2-Oxosuccinamate; 5-Phosphoribosylamine; N-(L-Arginino)succinate; N6-(1,2-Dicarboxyethyl)-AMP; (S)-1-Pyrroline-5-carboxylate; N-Acetylaspartylglutamate; beta-Citryl-L-glutamate; N-Acetylaspartylglutamylglutamate

Related pathways
* Glycolysis / Gluconeogenesis; Citrate cycle (TCA cycle); Purine metabolism; Pyrimidine metabolism; Glycine, serine and threonine metabolism; Monobactam biosynthesis; Lysine biosynthesis; Arginine and proline metabolism; D-Amino acid metabolism; Glutathione metabolism; Amino sugar and nucleotide sugar metabolism; Pyruvate metabolism; Glyoxylate and dicarboxylate metabolism; Nicotinate and nicotinamide metabolism; Pantothenate and CoA biosynthesis; Porphyrin metabolism
